Pathway: Ubiquinone and other terpenoid-quinone biosynthesis - Solanum pennellii
KEGG pathway spen00130
Organism: Solanum pennellii (Eukaryotes > Plants > Eudicots > Nightshade family)
Derived from the reference map by orthology, which does not show that the pathway is active here.
Class: Metabolism > Metabolism of cofactors and vitamins

Ubiquinone (UQ), also called coenzyme Q, and plastoquinone (PQ) are electron carriers in oxidative phosphorylation and photosynthesis, respectively. The quinoid nucleus of ubiquinone is derived from the shikimate pathway; 4-hydroxybenzoate is directly formed from chorismate in bacteria, while it can be formed from either chorismate or tyrosine in yeast. The following biosynthesis of terpenoid moiety involves reactions of prenylation, decarboxylation, and three hydroxylations alternating with three methylations. The order of these reactions are somewhat different between bacteria and yeast. Phylloquinone (vitamin K1), menaquinone (vitamin K2), and tocopherol (vitamin E) are fat-soluble vitamins. Phylloquinone is a compound present in all photosynthetic plants serving as a cofactor for photosystem I-mediated electron transport. Menaquinone is an obligatory component of the electron-transfer pathway in bacteria.

Tocopherol/tocotorienol biosynthesis, homogentisate + phytyl/geranylgeranyl-PP => tocopherol/tocotorienol (module M00112, complete in this genome):
Step 1: Phytyl diphosphate + Homogentisate => 2-Methyl-6-phytylquinol. Phytyl diphosphate + Homogentisate <=> 2-Methyl-6-phytylquinol + Diphosphate + CO2 (R07500, EC 2.5.1.115). Catalysed by homogentisate phytyltransferase / homogentisate geranylgeranyltransferase: 107024007, 107028106.
Step 2: 2-Methyl-6-phytylquinol => 2,3-Dimethyl-5-phytylquinol. 2-Methyl-6-phytylquinol + S-Adenosyl-L-methionine <=> 2,3-Dimethyl-5-phytylquinol + S-Adenosyl-L-homocysteine (R07501, EC 2.1.1.295). Catalysed by MPBQ/MSBQ methyltransferase: 107014330, 107031218.
Step 3: 2,3-Dimethyl-5-phytylquinol <=> gamma-Tocopherol (R07502, EC 5.5.1.24). Catalysed by tocopherol cyclase: 107026784.
Step 4: gamma-Tocopherol => alpha-Tocopherol. S-Adenosyl-L-methionine + gamma-Tocopherol <=> S-Adenosyl-L-homocysteine + alpha-Tocopherol (R07236, EC 2.1.1.95). Catalysed by tocopherol O-methyltransferase: 107028652.
Step 5: From the product of step 1: 2-Methyl-6-phytylquinol <=> delta-Tocopherol (R07503, EC 5.5.1.24). Catalysed by tocopherol cyclase: 107026784.
Step 6: delta-Tocopherol => beta-Tocopherol. delta-Tocopherol + S-Adenosyl-L-methionine <=> beta-Tocopherol + S-Adenosyl-L-homocysteine (R07504, EC 2.1.1.95). Catalysed by tocopherol O-methyltransferase: 107028652.
Step 7: From the substrate of step 1: Geranylgeranyl diphosphate + Homogentisate => 6-Geranylgeranyl-2-methylbenzene-1,4-diol. Geranylgeranyl diphosphate + Homogentisate <=> Diphosphate + 6-Geranylgeranyl-2-methylbenzene-1,4-diol + CO2 (R10708, EC 2.5.1.116). Catalysed by homogentisate phytyltransferase / homogentisate geranylgeranyltransferase: 107024007, 107028106.
Step 8: 6-Geranylgeranyl-2-methylbenzene-1,4-diol => 6-Geranylgeranyl-2,3-dimethylbenzene-1,4-diol. S-Adenosyl-L-methionine + 6-Geranylgeranyl-2-methylbenzene-1,4-diol <=> S-Adenosyl-L-homocysteine + 6-Geranylgeranyl-2,3-dimethylbenzene-1,4-diol (R10710, EC 2.1.1.295). Catalysed by MPBQ/MSBQ methyltransferase: 107014330, 107031218.
Step 9: 6-Geranylgeranyl-2,3-dimethylbenzene-1,4-diol => gamma-Tocotrienol. gamma-Tocotrienol <=> 6-Geranylgeranyl-2,3-dimethylbenzene-1,4-diol (R10624, EC 5.5.1.24). Catalysed by tocopherol cyclase: 107026784.
Step 10: gamma-Tocotrienol => alpha-Tocotrienol. S-Adenosyl-L-methionine + gamma-Tocotrienol <=> S-Adenosyl-L-homocysteine + alpha-Tocotrienol (R10491, EC 2.1.1.95). Catalysed by tocopherol O-methyltransferase: 107028652.
Step 11: From the product of step 7: 6-Geranylgeranyl-2-methylbenzene-1,4-diol => delta-Tocotrienol. delta-Tocotrienol <=> 6-Geranylgeranyl-2-methylbenzene-1,4-diol (R10623, EC 5.5.1.24). Catalysed by tocopherol cyclase: 107026784.
Step 12: delta-Tocotrienol => beta-Tocotrienol. S-Adenosyl-L-methionine + delta-Tocotrienol <=> S-Adenosyl-L-homocysteine + beta-Tocotrienol (R10492, EC 2.1.1.95). Catalysed by tocopherol O-methyltransferase: 107028652.

Phylloquinone biosynthesis, chorismate (+ phytyl-PP) => phylloquinol (module M00932, complete in this genome):
Step 1: Chorismate <=> Isochorismate (R01717, EC 5.4.4.2). Catalysed by menaquinone-specific isochorismate synthase: 107023222; isochorismate synthase / 2-succinyl-5-enolpyruvyl-6-hydroxy-3-cyclohexene-1-carboxylate synthase / 2-succinyl-6-hydroxy-2,4-cyclohexadiene-1-carboxylate synthase / o-succinylbenzoate synthase: 107017693.
Step 2: Isochorismate => 2-Succinyl-5-enolpyruvyl-6-hydroxy-3-cyclohexene-1-carboxylate. Isochorismate + 2-Oxoglutarate <=> 2-Succinyl-5-enolpyruvyl-6-hydroxy-3-cyclohexene-1-carboxylate + CO2 (R08165, EC 2.2.1.9). Catalysed by isochorismate synthase / 2-succinyl-5-enolpyruvyl-6-hydroxy-3-cyclohexene-1-carboxylate synthase / 2-succinyl-6-hydroxy-2,4-cyclohexadiene-1-carboxylate synthase / o-succinylbenzoate synthase: 107017693.
Step 3: 2-Succinyl-5-enolpyruvyl-6-hydroxy-3-cyclohexene-1-carboxylate => (1R,6R)-6-Hydroxy-2-succinylcyclohexa-2,4-diene-1-carboxylate. 2-Succinyl-5-enolpyruvyl-6-hydroxy-3-cyclohexene-1-carboxylate <=> (1R,6R)-6-Hydroxy-2-succinylcyclohexa-2,4-diene-1-carboxylate + Pyruvate (R08166, EC 4.2.99.20). Catalysed by isochorismate synthase / 2-succinyl-5-enolpyruvyl-6-hydroxy-3-cyclohexene-1-carboxylate synthase / 2-succinyl-6-hydroxy-2,4-cyclohexadiene-1-carboxylate synthase / o-succinylbenzoate synthase: 107017693.
Step 4: (1R,6R)-6-Hydroxy-2-succinylcyclohexa-2,4-diene-1-carboxylate => 2-Succinylbenzoate. 2-Succinylbenzoate + H2O <=> (1R,6R)-6-Hydroxy-2-succinylcyclohexa-2,4-diene-1-carboxylate (R04031, EC 4.2.1.113). Catalysed by isochorismate synthase / 2-succinyl-5-enolpyruvyl-6-hydroxy-3-cyclohexene-1-carboxylate synthase / 2-succinyl-6-hydroxy-2,4-cyclohexadiene-1-carboxylate synthase / o-succinylbenzoate synthase: 107017693.
Step 5: 2-Succinylbenzoate => 2-Succinylbenzoyl-CoA. ATP + 2-Succinylbenzoate + CoA <=> AMP + Diphosphate + 2-Succinylbenzoyl-CoA (R04030, EC 6.2.1.26). Catalysed by o-succinylbenzoate---CoA ligase: 107011346.
Step 6: 2-Succinylbenzoyl-CoA <=> 1,4-Dihydroxy-2-naphthoyl-CoA. 2-Succinylbenzoyl-CoA <=> 1,4-Dihydroxy-2-naphthoyl-CoA + H2O (R07263, EC 4.1.3.36). Catalysed by naphthoate synthase: 107020706.
Step 7: 1,4-Dihydroxy-2-naphthoyl-CoA => 1,4-Dihydroxy-2-naphthoate. 1,4-Dihydroxy-2-naphthoyl-CoA + H2O <=> 1,4-Dihydroxy-2-naphthoate + CoA (R07262, EC 3.1.2.28). Catalysed by 1,4-dihydroxy-2-naphthoyl-CoA hydrolase: 107009148, 107013722.
Step 8: 1,4-Dihydroxy-2-naphthoate => 2-Carboxy-1,4-naphthoquinone. Reaction R12254. No gene is listed for this step.
Step 9: 2-Carboxy-1,4-naphthoquinone + Phytyl diphosphate => 2-Phytyl-1,4-naphthoquinone. Phytyl diphosphate + 2-Carboxy-1,4-naphthoquinone <=> 2-Phytyl-1,4-naphthoquinone + Diphosphate + CO2 (R12255, EC 2.5.1.130). Catalysed by 2-carboxy-1,4-naphthoquinone phytyltransferase: 107004202.
Step 10: 2-Phytyl-1,4-naphthoquinone => Demethylphylloquinol. 2-Phytyl-1,4-naphthoquinone + NADPH + H+ <=> Demethylphylloquinol + NADP+ (R11061, EC 1.6.5.12). Catalysed by demethylphylloquinone reductase: 107015022.
Step 11: Demethylphylloquinol => Phylloquinol. Demethylphylloquinol + S-Adenosyl-L-methionine <=> Phylloquinol + S-Adenosyl-L-homocysteine (R04994, EC 2.1.1.329). Catalysed by demethylphylloquinol methyltransferase: 107005385.

Plastoquinone biosynthesis, homogentisate + solanesyl-PP => plastoquinol (module M00933, complete in this genome):
Step 1: Homogentisate + all-trans-Nonaprenyl diphosphate => 2-Methyl-6-solanyl-1,4-benzoquinol. Homogentisate + all-trans-Nonaprenyl diphosphate <=> 2-Methyl-6-solanyl-1,4-benzoquinol + Diphosphate + CO2 (R08782, EC 2.5.1.117). Catalysed by homogentisate solanesyltransferase: 107014921.
Step 2: 2-Methyl-6-solanyl-1,4-benzoquinol => Plastoquinol-9. S-Adenosyl-L-methionine + 2-Methyl-6-solanyl-1,4-benzoquinol <=> S-Adenosyl-L-homocysteine + Plastoquinol-9 (R10709, EC 2.1.1.295). Catalysed by MPBQ/MSBQ methyltransferase: 107014330, 107031218.

Ubiquinone biosynthesis, eukaryotes, 4-hydroxybenzoate + polyprenyl-PP => ubiquinone (module M00128, partly present):
Step 1: 4-Hydroxybenzoate + all-trans-Polyprenyl diphosphate => 4-Hydroxy-3-polyprenylbenzoate. all-trans-Polyprenyl diphosphate + 4-Hydroxybenzoate <=> 4-Hydroxy-3-polyprenylbenzoate + Diphosphate (R05000, EC 2.5.1.39). Catalysed by 4-hydroxybenzoate polyprenyltransferase: 107012316.
Step 2: 4-Hydroxy-3-polyprenylbenzoate => 3,4-Dihydroxy-5-polyprenylbenzoate. 4-Hydroxy-3-polyprenylbenzoate + 2 Reduced [2Fe-2S] ferredoxin + Oxygen + 2 H+ <=> 3,4-Dihydroxy-5-polyprenylbenzoate + 2 Oxidized [2Fe-2S] ferredoxin + H2O (R08770, EC 1.14.15.45). Catalysed by 4-hydroxy-3-polyprenylbenzoate 5-hydroxylase / 2-methoxy-6-polyprenylphenol 4-hydroxylase: 107030955.
Step 3: 3,4-Dihydroxy-5-polyprenylbenzoate => 3-Methoxy-4-hydroxy-5-polyprenylbenzoate. 3,4-Dihydroxy-5-polyprenylbenzoate + S-Adenosyl-L-methionine <=> 3-Methoxy-4-hydroxy-5-polyprenylbenzoate + S-Adenosyl-L-homocysteine (R08771, EC 2.1.1.114). Catalysed by polyprenyldihydroxybenzoate methyltransferase / 3-demethylubiquinol 3-O-methyltransferase: 107024527.
Step 4: 3-Methoxy-4-hydroxy-5-polyprenylbenzoate => 2-Polyprenyl-6-methoxyphenol. 3-Methoxy-4-hydroxy-5-polyprenylbenzoate <=> 2-Polyprenyl-6-methoxyphenol + CO2 (R08772, EC 4.1.1.130). Catalysed by 4-hydroxy-3-methoxy-5-polyprenylbenzoate decarboxylase: 107018830.
Step 5: 2-Polyprenyl-6-methoxyphenol => 2-Methoxy-6-all-trans-polyprenyl-1,4-benzoquinol. 2-Polyprenyl-6-methoxyphenol + 2 Reduced [2Fe-2S] ferredoxin + Oxygen + 2 H+ <=> 2-Methoxy-6-all-trans-polyprenyl-1,4-benzoquinol + 2 Oxidized [2Fe-2S] ferredoxin + H2O (R13426, EC 1.14.15.46). Catalysed by 4-hydroxy-3-polyprenylbenzoate 5-hydroxylase / 2-methoxy-6-polyprenylphenol 4-hydroxylase: 107030955.
Step 6: 2-Methoxy-6-all-trans-polyprenyl-1,4-benzoquinol => 5-Methoxy-2-methyl-3-(all-trans-polyprenyl)benzene-1,4-diol. S-Adenosyl-L-methionine + 2-Methoxy-6-all-trans-polyprenyl-1,4-benzoquinol <=> S-Adenosyl-L-homocysteine + 5-Methoxy-2-methyl-3-(all-trans-polyprenyl)benzene-1,4-diol (R09737, EC 2.1.1.201). Catalysed by 2-methoxy-6-polyprenyl-1,4-benzoquinol methylase: 107007849.
Step 7: 5-Methoxy-2-methyl-3-(all-trans-polyprenyl)benzene-1,4-diol <=> 2-Polyprenyl-3-methyl-6-methoxy-1,4-benzoquinone. Reaction R13456. No gene is listed for this step.
Step 8: 2-Polyprenyl-3-methyl-6-methoxy-1,4-benzoquinone => 2-Polyprenyl-3-methyl-5-hydroxy-6-methoxy-1,4-benzoquinone. Reaction R13408. No gene is listed for this step.
Step 9: 2-Polyprenyl-3-methyl-5-hydroxy-6-methoxy-1,4-benzoquinone <=> Ubiquinone. 2-Polyprenyl-3-methyl-5-hydroxy-6-methoxy-1,4-benzoquinone + S-Adenosyl-L-methionine <=> Ubiquinone + S-Adenosyl-L-homocysteine (R08781, EC 2.1.1.64). Catalysed by polyprenyldihydroxybenzoate methyltransferase / 3-demethylubiquinol 3-O-methyltransferase: 107024527.

Further reactions:
Phylloquinone => Phylloquinol. Phylloquinone + NADH + H+ <=> Phylloquinol + NAD+ (R03816, EC 1.6.5.2). Catalysed by NAD(P)H dehydrogenase (quinone): 107001691, 107007747, 107008480, 107008778, 107013108, 107014006, 107021561, 107032002.
Menaquinone => Menaquinol. Menaquinone + H+ + NADH <=> Menaquinol + NAD+ (R02964, EC 1.6.5.2). Catalysed by NAD(P)H dehydrogenase (quinone): 107001691, 107007747, 107008480, 107008778, 107013108, 107014006, 107021561, 107032002.
L-Tyrosine => 3-(4-Hydroxyphenyl)pyruvate. L-Tyrosine + 2-Oxoglutarate <=> 3-(4-Hydroxyphenyl)pyruvate + L-Glutamate (R00734, EC 2.6.1.5). Catalysed by tyrosine aminotransferase: 107005550, 107006026, 107026348, 107026415, 107031866, 107032620.
3-(4-Hydroxyphenyl)pyruvate => Homogentisate. 3-(4-Hydroxyphenyl)pyruvate + Oxygen <=> Homogentisate + CO2 (R02521, EC 1.13.11.27). Catalysed by 4-hydroxyphenylpyruvate dioxygenase: 107020847, 107026283.
4-Coumarate => p-Coumaroyl-CoA. ATP + 4-Coumarate + CoA <=> AMP + Diphosphate + p-Coumaroyl-CoA (R01616, EC 6.2.1.12). Catalysed by 4-coumarate--CoA ligase: 107004955, 107005580, 107009683, 107014328, 107014702, 107014831, 107015322, 107023844, 107026301, 107027934.
2-Hexaprenyl-3-methyl-5-hydroxy-6-methoxy-1,4-benzoquinone => Ubiquinone. 2-Hexaprenyl-3-methyl-5-hydroxy-6-methoxy-1,4-benzoquinone + S-Adenosyl-L-methionine <=> Ubiquinone-6 + S-Adenosyl-L-homocysteine (R02175, EC 2.1.1.64). Catalysed by polyprenyldihydroxybenzoate methyltransferase / 3-demethylubiquinol 3-O-methyltransferase: 107024527.
trans-Cinnamate => 4-Coumarate. trans-Cinnamate + [Reduced NADPH---hemoprotein reductase] + Oxygen <=> 4-Coumarate + [Oxidized NADPH---hemoprotein reductase] + H2O (R02253, EC 1.14.14.91). Catalysed by trans-cinnamate 4-monooxygenase: 107020510, 107022866, 114073827.
S-Adenosyl-L-methionine + 3-Demethylubiquinone-9 <=> S-Adenosyl-L-homocysteine + Ubiquinone-9 (R07235, EC 2.1.1.64). Catalysed by polyprenyldihydroxybenzoate methyltransferase / 3-demethylubiquinol 3-O-methyltransferase: 107024527.
2-Polyprenyl-6-methoxyphenol + Oxygen <=> 2-Polyprenyl-6-methoxy-1,4-benzoquinone + H2O (R08773, EC 1.14.13.-). Catalysed by 4-hydroxy-3-polyprenylbenzoate 5-hydroxylase / 2-methoxy-6-polyprenylphenol 4-hydroxylase: 107030955.
2-Polyprenyl-6-methoxy-1,4-benzoquinone + S-Adenosyl-L-methionine <=> 2-Polyprenyl-3-methyl-6-methoxy-1,4-benzoquinone + S-Adenosyl-L-homocysteine (R08774). Catalysed by 2-methoxy-6-polyprenyl-1,4-benzoquinol methylase: 107007849.

Compounds on the reference map, across all species:
L-Tyrosine; 4-Hydroxybenzoate; p-Coumaroyl-CoA; Chorismate; Geranyl diphosphate; Geranylgeranyl diphosphate; Ubiquinol; trans-Cinnamate; Homogentisate; 4-Coumarate; Menaquinone; Isochorismate; 3-(4-Hydroxyphenyl)pyruvate; Phylloquinone; alpha-Tocopherol; gamma-Tocopherol; 2-Succinylbenzoate; 4-Hydroxybenzoyl-CoA; 2-Succinylbenzoyl-CoA; Phylloquinol; 1,4-Dihydroxy-2-naphthoate; (R)-3-(4-Hydroxyphenyl)lactate; 4-(beta-D-Glucosyloxy)benzoate; all-trans-Nonaprenyl diphosphate; Phytyl diphosphate; 2-Polyprenylphenol; (1R,6R)-6-Hydroxy-2-succinylcyclohexa-2,4-diene-1-carboxylate; Menaquinol; all-trans-Polyprenyl diphosphate; 4-Hydroxy-3-polyprenylbenzoate; Vitamin K1 epoxide; Spirodilactone; Geranylhydroquinone; 2-Phytyl-1,4-naphthoquinone; delta-Tocopherol; beta-Tocopherol; alpha-Tocotrienol; beta-Tocotrienol; gamma-Tocotrienol; delta-Tocotrienol; 1,4-Dihydroxy-2-naphthoyl-CoA; 2-Methyl-6-phytylquinol; 2,3-Dimethyl-5-phytylquinol; 2-Succinyl-5-enolpyruvyl-6-hydroxy-3-cyclohexene-1-carboxylate; Plastoquinol-9; Futalosine; Dehypoxanthine futalosine; Cyclic dehypoxanthine futalosine; 1,4-Dihydroxy-6-naphthoate; Shikonin; 2-Polyprenyl-6-hydroxyphenol; 2-Polyprenyl-6-methoxyphenol; 3,4-Dihydroxy-5-polyprenylbenzoate; 3-Methoxy-4-hydroxy-5-polyprenylbenzoate; 2-Methyl-6-solanyl-1,4-benzoquinol; Geranyl-hydroxybenzoate; 3''-Hydroxy-geranylhydroquinone; Deoxyshikonin; Dihydroechinofuran; Dihydroshikonofuran; Demethylmenaquinol; 2-Methoxy-6-all-trans-polyprenyl-1,4-benzoquinol; 5-Methoxy-2-methyl-3-(all-trans-polyprenyl)benzene-1,4-diol; 2,3-Epoxymenaquinone; 6-Geranylgeranyl-2-methylbenzene-1,4-diol; 6-Geranylgeranyl-2,3-dimethylbenzene-1,4-diol; 3-[(1-Carboxyvinyl)oxy]benzoate; 6-Amino-6-deoxyfutalosine; Demethylphylloquinol; 3-Demethylubiquinol; 2-Carboxy-1,4-naphthoquinone

Modules complete in this genome:
Tocopherol/tocotorienol biosynthesis, homogentisate + phytyl/geranylgeranyl-PP => tocopherol/tocotorienol (M00112)
Phylloquinone biosynthesis, chorismate (+ phytyl-PP) => phylloquinol (M00932)
Plastoquinone biosynthesis, homogentisate + solanesyl-PP => plastoquinol (M00933)

Related pathways:
Oxidative phosphorylation; Phenylalanine, tyrosine and tryptophan biosynthesis; Terpenoid backbone biosynthesis; Phenylpropanoid biosynthesis
